EMBL GEMs Actinospica robiniae DSM 44927: Nitrogen metabolism
Organism: Actinospica robiniae DSM 44927
5 reactions and 4 genes.
The model file names no subsystems; reactions are grouped by the subsystem or pathway that their identifiers have in BiGG, VMH, KEGG or MetaCyc, so a group may be only a fragment of its pathway.

1. Allantoinase, EC 3.5.2.5
   Allantoin + H2O => Allantoate + H+  (cytosol)
   Genes: WP_034271352.1

2. Nitric oxide dioxygenase, EC 1.14.12.17
   NADH + 2 Nitric oxide + 2 O2 => H+ + NAD+ + 2 Nitrate  (cytosol)
   Genes: WP_034269563.1 or WP_034273716.1

3. Ferredoxin-nitrate reductase, EC 1.7.7.2
   2 H+ + Nitrate + 2 Reduced ferredoxin => H2O + Nitrite + 2 Oxidized ferredoxin  (cytosol)
   Genes: WP_034263528.1

4. Nitric oxide dioxygenase, EC 1.14.12.17
   NADPH + 2 Nitric oxide + 2 O2 => H+ + NADP+ + 2 Nitrate  (cytosol)
   Genes: WP_034269563.1 or WP_034273716.1

5. Ureidoglycolate hydrolase, EC 3.5.3.19
   2 H+ + H2O + (-)-Ureidoglycolate => CO2 + Glyoxylate + 2 Ammonium  (cytosol)